Clusters of the STRING functional association network
Organism: Shigella dysenteriae Sd197
Each line gives the genes, then the name.

plsX, insB-75, insA-78, aqpZ, ybjE, glpQ, glpT, glpA, glpB, glpC, plsC, ygiH, glpD, glpE, glpG, glpR, glpF, glpK, gpsA, dgkA, plsB -> Mixed, incl. Glycerophospholipid metabolism, and Major intrinsic protein
plsX, glpQ, glpT, glpA, glpB, glpC, plsC, ygiH, glpD, glpF, glpK, gpsA, dgkA, plsB -> Glycerophospholipid metabolism, and Major intrinsic protein
glpA, glpB, glpC, gpsA, dgkA -> Alditol phosphate metabolic process, and Alpha-helical ferredoxin
glpQ, glpT, glpD, glpF, glpK -> Alditol phosphate metabolic process, and Major intrinsic protein
SDY_1872, yfiP, yfiQ, pssA, yfiM, ygeD, aas, yigM, SDY_3917, pldB, yigK, pldA, psd -> Mixed, incl. Glycerophospholipid metabolism, and Lipid transport
pssA, ygeD, aas, pldA, psd -> Mixed, incl. Lipid transport, and Phospholipase activity
SDY_1872, yigM, SDY_3917, pldB, yigK -> Mixed, incl. Cof family, and Serine aminopeptidase, S33
priC, ybaM, aefA, pheP, tyrP, yecH, menE, menC, menB, yfbB, menD, menF, elaB, elaA, mtr, uhpT, uhpC, uhpB, uhpA, priB, yjjA, dnaC, dnaT, yjjB, trpR -> Mixed, incl. Menaquinone biosynthesis, and Primosome complex
priC, ybaM, aefA, menE, menC, menB, yfbB, menD, menF, elaB, elaA, priB, yjjA, dnaC, dnaT, yjjB -> Mixed, incl. Menaquinone biosynthesis, and Primosome complex
priC, ybaM, aefA, priB, yjjA, dnaC, dnaT, yjjB -> Primosome complex, and Mechanosensitive ion channel porin domain
menE, menC, menB, yfbB, menD, menF -> Menaquinone biosynthesis
pheP, tyrP, mtr, uhpT, uhpC, uhpB, uhpA, trpR -> Mixed, incl. Tryptophan/tryrosine permease, conserved site, and Sugar phosphate transporter
lpxC, lpxD, fabZ, lpxA, lpxB, rnhB, yaeD, gmhA, SDY_0263, ybcH, ybbF, ppiB, kdsA, ychK, htrB, SDY_2339, kdsB, ycaR, ycaQ, ycaH, msbA, ycaI, ybjT, ddg, gutQ, hldE, yrbH, yrbI, yjaH, yibD, rfaD, rfaF, rfaC, waaL, waaX, waaW, rfaY, rfaJ, rfaI, waaP, rfaG, waaQ, kdtA -> Lipopolysaccharide biosynthesis, and Lipid transport
lpxC, lpxD, fabZ, lpxA, lpxB, rnhB, yaeD, gmhA, ybbF, ppiB, kdsA, htrB, kdsB, ycaH, ddg, gutQ, hldE, yrbH, yrbI, rfaD, rfaF, rfaC, waaL, waaX, waaW, rfaY, rfaJ, rfaI, waaP, rfaG, waaQ, kdtA -> Lipopolysaccharide biosynthesis
rplP, rplV, rplB, rplW, rplC -> Large ribosomal subunit, and Nucleotide-binding alpha-beta plait domain superfamily
lpxC, lpxD, fabZ, lpxA, lpxB, rnhB, kdsA, kdsB, ycaH, gutQ, yrbH, yrbI, kdtA -> Lipid A biosynthesis, and KpsF-like, SIS domain
kdsA, kdsB, ycaH, gutQ, yrbH, yrbI, kdtA -> KpsF-like, SIS domain, and Lipopolysaccharide biosynthesis
lpxC, lpxD, fabZ, lpxA, lpxB -> Lipid A biosynthesis
rfaF, rfaC, waaL, waaX, waaW, rfaY, rfaJ, rfaI, waaP, rfaG, waaQ -> Lipopolysaccharide biosynthesis
rfaJ, rfaI, waaP, rfaG, waaQ -> Glycosyl transferase family 8, and Glycosyl transferase, family 1
SDY_0263, ybcH, ychK, SDY_2339, ycaR, ycaQ, msbA, ycaI, ybjT, yjaH, yibD -> Mostly uncharacterized, incl. Lipid transport, and NmrA-like family
SDY_0263, ybcH, ycaR, ybjT, yjaH, yibD -> Mixed, incl. NmrA-like family, and Glycosyltransferase like family 2
ychK, SDY_2339, ycaQ, msbA, ycaI -> Mixed, incl. Lipid transport, and Phospholipase activity
SDY_2202, rfbB, rfbD, rfbA, rfbC, rfbX, rfc, rfbR, rfbQ, wzzB, insB-77, insA-80, SDY_2446, SDY_2447, SDY_2448, SDY_2449, arnC, arnA, arnD, arnT, arnF, yhhM, yifK, wecG, wecF, yifM, wzxE, wecE, wecD, rffH, wecC, wecB, wzzE, rfe, SDY_3965 -> Cellular polysaccharide biosynthetic process, and Polyketide sugar unit biosynthesis
rfbB, rfbD, rfbA, rfbC, rfbX, rfc, rfbR, rfbQ, wzzB, yhhM, yifK, wecG, wecF, yifM, wzxE, wecE, wecD, rffH, wecC, wecB, wzzE, rfe, SDY_3965 -> Enterobacterial common antigen metabolic process, and Polyketide sugar unit biosynthesis
wzzB, yifK, wecG, wecF, yifM, wzxE, wecE, wecD, wecC, wecB, wzzE, rfe, SDY_3965 -> Enterobacterial common antigen metabolic process, and Chain length determinant protein
wecG, wecF, yifM, wzxE, wecE, wecD -> Enterobacterial common antigen metabolic process
wecC, wecB, wzzE, rfe, SDY_3965 -> Enterobacterial common antigen metabolic process
rfbB, rfbD, rfbA, rfbC, rfbX, rfc, rfbR, rfbQ, yhhM, rffH -> Polyketide sugar unit biosynthesis, and Glycosyl transferase family 2
rfbB, rfbD, rfbA, rfbC, rffH -> Polyketide sugar unit biosynthesis
insB-77, insA-80, SDY_2446, SDY_2447, SDY_2448, SDY_2449, arnC, arnA, arnD, arnT, arnF -> Mixed, incl. Lipid A biosynthesis, and DegT/DnrJ/EryC1/StrS aminotransferase
rpsB, rpsK, rpsM, rpsH, rpsN, rpsQ, rpsC, rpsS, rplD, rpsJ, rpsG, rpsL -> Small ribosomal subunit, and rRNA-binding
SDY_2449, arnC, arnA, arnD, arnT, arnF -> Lipid A biosynthesis
insB-77, insA-80, SDY_2446, SDY_2447, SDY_2448 -> Mixed, incl. Bacterial transcriptional regulator, and Transposase, IS1
rpsN, rpsQ, rpsC, rpsS, rplD -> mRNA binding, and rRNA-binding
cydA, cydB, SDY_0920, appC, appB, ydbK, acpP, cydD, cydC, SDY_2391, nuoN, nuoM, nuoL, nuoK, nuoJ, nuoI, nuoH, nuoG, nuoF, nuoE, nuoC, nuoB, nuoA, yffG, hyfA, hyfB, hyfC, hyfE, hyfF, hyfG, hyfI, yfhL, hycI, hycH, hycF, hycE, hycD, hycB, yraR, yiaI, yhjJ -> Mixed, incl. Oxidoreductase activity, acting on NAD(P)H, quinone or similar compound as acceptor, and 4Fe-4S ferredoxin, iron-sulphur binding, conserved site
SDY_0920, ydbK, acpP, SDY_2391, nuoN, nuoM, nuoL, nuoK, nuoJ, nuoI, nuoH, nuoG, nuoF, nuoE, nuoC, nuoB, nuoA, yffG, hyfA, hyfB, hyfC, hyfE, hyfF, hyfG, hyfI, yfhL, hycI, hycH, hycF, hycE, hycD, hycB, yraR, yiaI, yhjJ -> Oxidoreductase activity, acting on NAD(P)H, quinone or similar compound as acceptor, and 4Fe-4S ferredoxin, iron-sulphur binding, conserved site
SDY_0920, ydbK, acpP, SDY_2391, nuoN, nuoM, nuoL, nuoK, nuoJ, nuoI, nuoH, nuoG, nuoF, nuoE, nuoC, nuoB, nuoA, yffG, yfhL, yraR, yhjJ -> Mixed, incl. Quinone, and Proton-conducting membrane transporter
ydbK, nuoN, nuoM, nuoL, nuoK, nuoJ, nuoI, nuoH, nuoG, nuoF, nuoE, nuoC, nuoB, nuoA, yfhL -> Quinone, and Proton-conducting membrane transporter
nuoN, nuoM, nuoL, nuoK, nuoJ, nuoH, nuoG, nuoF, nuoB, nuoA -> Quinone
